Purine nucleoside salvage in Tropilaelaps mercedesae

Class: Purine metabolism. Proteins placed by automatic annotation (unreviewed entries).

Member: purine-nucleoside phosphorylase (EC 2.4.2.1). Genes: BIW11_00994 (A0A1V9XL98)
  guanosine + phosphate = alpha-D-ribose 1-phosphate + guanine [RHEA:13233]
  inosine + phosphate = alpha-D-ribose 1-phosphate + hypoxanthine [RHEA:27646]
  2'-deoxyinosine + phosphate = 2-deoxy-alpha-D-ribose 1-phosphate + hypoxanthine [RHEA:27750]
  2'-deoxyguanosine + phosphate = 2-deoxy-alpha-D-ribose 1-phosphate + guanine [RHEA:27738]
Member: purine-nucleoside phosphorylase (EC 2.4.2.1). Genes: BIW11_12590 (A0A1V9X5Z6)
  inosine + phosphate = alpha-D-ribose 1-phosphate + hypoxanthine [RHEA:27646]
  guanosine + phosphate = alpha-D-ribose 1-phosphate + guanine [RHEA:13233]
  2'-deoxyguanosine + phosphate = 2-deoxy-alpha-D-ribose 1-phosphate + guanine [RHEA:27738]
  2'-deoxyinosine + phosphate = 2-deoxy-alpha-D-ribose 1-phosphate + hypoxanthine [RHEA:27750]
